# RNA biosynthesis > RNA polymerase II-dependent transcription > transcription co-activation > MEDIATOR complex > head module

Organism: Utricularia gibba
Source: MapMan bin assignment (PLAZA 5.0)

RNA biosynthesis > RNA polymerase II-dependent transcription > transcription co-activation > MEDIATOR complex > head module > component MED6 (1):
- unitig_32.g10986

RNA biosynthesis > RNA polymerase II-dependent transcription > transcription co-activation > MEDIATOR complex > head module > component MED30 (1):
- unitig_32.g10935

RNA biosynthesis > RNA polymerase II-dependent transcription > transcription co-activation > MEDIATOR complex > head module > component MED8 (1):
unitig_748.g8028

RNA biosynthesis > RNA polymerase II-dependent transcription > transcription co-activation > MEDIATOR complex > head module > component MED11 (1):
- unitig_748.g7924

RNA biosynthesis > RNA polymerase II-dependent transcription > transcription co-activation > MEDIATOR complex > head module > component MED17 (1):
unitig_578.g16582

RNA biosynthesis > RNA polymerase II-dependent transcription > transcription co-activation > MEDIATOR complex > head module > component MED18 (1):
- unitig_744.g23988

RNA biosynthesis > RNA polymerase II-dependent transcription > transcription co-activation > MEDIATOR complex > head module > component MED19 (1):
- unitig_0.g424

RNA biosynthesis > RNA polymerase II-dependent transcription > transcription co-activation > MEDIATOR complex > head module > component MED20 (1):
- unitig_749.g14240

RNA biosynthesis > RNA polymerase II-dependent transcription > transcription co-activation > MEDIATOR complex > head module > component MED22 (2):
unitig_26.g9672, unitig_749.g13420

RNA biosynthesis > RNA polymerase II-dependent transcription > transcription co-activation > MEDIATOR complex > head module > component MED28 (1):
unitig_26.g10174

Identifier: 15.3.4.4.1
Parent bin: RNA biosynthesis > RNA polymerase II-dependent transcription > transcription co-activation > MEDIATOR complex
Child terms with annotated genes: RNA biosynthesis > RNA polymerase II-dependent transcription > transcription co-activation > MEDIATOR complex > head module > component MED6 (1); RNA biosynthesis > RNA polymerase II-dependent transcription > transcription co-activation > MEDIATOR complex > head module > component MED30 (1); RNA biosynthesis > RNA polymerase II-dependent transcription > transcription co-activation > MEDIATOR complex > head module > component MED8 (1); RNA biosynthesis > RNA polymerase II-dependent transcription > transcription co-activation > MEDIATOR complex > head module > component MED11 (1); RNA biosynthesis > RNA polymerase II-dependent transcription > transcription co-activation > MEDIATOR complex > head module > component MED17 (1); RNA biosynthesis > RNA polymerase II-dependent transcription > transcription co-activation > MEDIATOR complex > head module > component MED18 (1); RNA biosynthesis > RNA polymerase II-dependent transcription > transcription co-activation > MEDIATOR complex > head module > component MED19 (1); RNA biosynthesis > RNA polymerase II-dependent transcription > transcription co-activation > MEDIATOR complex > head module > component MED20 (1); RNA biosynthesis > RNA polymerase II-dependent transcription > transcription co-activation > MEDIATOR complex > head module > component MED22 (2); RNA biosynthesis > RNA polymerase II-dependent transcription > transcription co-activation > MEDIATOR complex > head module > component MED28 (1)
